EMBL GEMs Niveispirillum irakense DSM 11586: Exchange and demand reactions
Organism: Niveispirillum irakense DSM 11586
187 reactions.

Boundary reactions, extracellular space, both ways: D-Glucose; H2O; 2',3'-Cyclic AMP; 2',3'-Cyclic CMP; 2',3'-Cyclic GMP; 2',3'-Cyclic UMP; 2-Dehydro-D-gluconate; H+; 2 Hydroxymethyl phenol; 2-Phosphoglycolate; D-Glycerate 2-phosphate; 3,4-Dihydroxybenzoate; 3,4-Dihydroxy-trans-cinnamate; L-Leucine; 3'-AMP; 3'-cmp; 3'-GMP; 3 Hydroxyphenylacetic acid; 3-Phospho-D-glycerate; 3'-UMP; 4-Hydroxybenzaldehyde; 4-Hydroxybenzoate; L-Alanine; 4-Hydroxy-L-threonine; Chloride; Dextrin; L-Arabinose; Acetaldehyde; Acetate; Choline; Cis-Aconitate; Phosphate; Ammonium; Adenine; 2-Oxoglutarate; L-Malate; D-Alanyl-D-alanine; L-Asparagine; L-Cysteine; D-Alanine; L-Glutamine; Glycine; L-Arginine; Cys-Gly; D Arabinose; Fe3+; L-Lysine; Ornithine; L-Aspartate; Arsenite; Arsenate; Potassium; L-Proline; Cellobiose; Methanol; Alpha Methyl D glucoside; Beta Methylglucoside; Butanesulfonate; Butyrate (n-C4:0); Benzoate; Calcium; Citrate; Magnesium; Mn2+; Co2+; Zinc; Succinate; Formate; Oxalate; CO2; Coniferol; Cytosine; Cu2+; Cu+; O2; L-Glutamate; Diacetyl; Decanoate (n-C10:0); Dodecanoate (n-C12:0); Deoxyribose; 1-deoxy-D-xylulose; D-Galacturonate; Hexadecanoate (n-C16:0); Hexadecenoate (n-C16:1); Octadecanoate (n-C18:0); Octadecenoate (n-C18:1); Tetradecanoate (n-C14:0); Ethanesulfonate; Ethanol; H2; Fe2+; Enterochelin; Fe-enterobactin; Formamide; D-Fructose; L-Fucose; Fumarate; D-Glucose 1-phosphate; Glycerophosphoglycerol; Alpha-D-Galactose 1-phosphate; D-Galactose; D-Galactonate; Galactitol; Reduced glutathione; D-Gluconate; D-Glucuronate; Beta-1,3/1,4-glucan (Barley, n=6, Glc beta1->3,4 Glc); Beta-1,3/1,4-glucan (Barley, n=4, Glc beta1->3,4 Glc); Glycerol 3-phosphate; Glycine betaine; Glycerol; 4-Amino-4-deoxy-L-arabinose modified core oligosaccharide lipid A (G. metallireducens, variant 1); Guanosine; Oxidized glutathione; Hydrogen peroxide; Guanine; Hydrogen sulfide; 3-hydroxycinnamic acid; Hexanesulfonate; 4-Hydroxyphenylacetate; 3-(3-hydroxy-phenyl)propionate; Hypoxanthine; Taurine; Isobutyrate; Isocitrate; L-Isoleucine; Indole; Myo-Inositol; Isethionic acid; KDO(2)-lipid IV(A); Alpha L Arabinan; Lactose; KDO(2)-lipid (A); L-Lactate; Laminaribiose; D-Malate; Maltoheptaose; Maltohexaose; D-Mannose 1-phosphate; Mannotetraose; Melibiose; L-Methionine; Molybdate; Methanesulfonate; Nitrite; Nitrate; Oxaloacetate; Octanoate (n-C8:0); Orotate; Phenylacetic acid.
Boundary reactions, extracellular space, both ways: Phthiocerol dimycocerosate A (Mtb); Propionate (n-C3:0); L-Prolinylglycine; Putrescine; Pyridoxine; Pyruvate; Sulfate; L-Valine; Raffinose; Spermidine; Urea; D-Ribose; Salmochelin-S4-Fe-III; Salmochelin-S4; Salicin; D-Sorbitol; Sulfite; Sulfur; Sucrose; Sulfoacetate; D-tartrate; Tetrathionate; Trehalose; Thiosulfate; Tetradecenoate (n-C14:1); Xanthine; Xylan (4 backbone units, 1 glcur side chain); Xylotriose; Xylobiose.
Boundary reactions, cytosol, leaves the system: 2-Octaprenyl-6-hydroxyphenol; P-Cresol; 4-Hydroxy-benzyl alcohol; 5'-deoxyribose; Bis-molybdopterin guanine dinucleotide; Heme O; Lipoate (protein bound); Siroheme.